Pathway: Carbon fixation pathways in prokaryotes - Thioalkalivibrio sp. K90mix
KEGG pathway tkm00720
Organism: Thioalkalivibrio sp. K90mix (Prokaryotes > Bacteria > other Gammaproteobacteria > Thioalkalivibrio)
Projected from a reference pathway through KEGG orthologs, so not all of it need apply to this organism.
Class: Metabolism > Energy metabolism

Carbon fixation is an important pathway for autotrophs living in various environments. Plants and cyanobacteria fix CO2 as organic compounds using solar energy mainly by the reductive pentose phosphate cycle (also called Calvin cycle, Calvin-Benson cycle, or Calvin-Benson-Bassham cycle). There are, at least, five additional carbon fixation pathways known to exist in autotrophic bacteria and archaea, which differ in reducing compounds, energy source, and oxygen sensitivity of enzymes. (i) The reductive citric acid cycle (Arnon-Buchanan cycle) is found in microaerophiles and anaerobes, such as green sulfur bacteria. In one complete turn of this cycle, four molecules of CO2 are fixed by the enzymes that are sensitive to oxygen, resulting in the production of one molecule of oxaloacetate, which is itself an intermediate of the cycle. (ii) The reductive acetyl-CoA pathway (Wood-Ljungdahl pathway) is found in strictly anaerobic bacteria and archaea (Proteobacteria, Planctomycetes, Spirochaetes, and Euryarchaeota), some of which are methane-forming. A bifunctional enzyme, carbon monoxide dehydrogenase/acetyl-CoA synthase, catalyzes the reactions from CO2 to CO and from CO2 to a methyl group, and then to generate acetyl-CoA. (iii) The 3-hydroxypropionate bicycle is found in some green non-sulphur bacteria of the family Chloroflexaceae. In one complete turn of this bicycle, three molecules of bicarbonate are converted into one molecule of pyruvate. In addition, this bicycle provides the secondary benefit of useful intermediates for biosynthesis: acetyl-CoA, glyoxylate, and succinyl-CoA. (iv) The hydroxypropionate-hydroxybutyrate cycle is found in aerobic Crenarchaeota, Acidianus, Metallosphaera, and Sulfolobales. Some of the intermediates and the carboxylation reactions are the same as in the 3-hydroxypropionate bicycle. One complete turn of this cycle generates two molecules of acetyl-CoA, one of which is reutilized in the the cycle and the other is removed for cell material biosynthesis. (v) The dicarboxylate-hydroxybutyrate cycle was named after its intermediates: succinate (a kind of dicarboxylate) and hydroxybutyrate. This cycle has been found only in Ignicoccus hospitals, a strictly anaerobic hyperthermophilic archaea. Recent genome study suggests that this cycle may exist in Desulfurococcales (to which Ignicoccus belongs) and Thermoproteales (a taxon close to the origin of archaea). The first half of the cycle, from acetyl-CoA to succinate-CoA, corresponds to the reductive citric acid cycle and the latter half of the cycle, from succinate-CoA to two molecules of acetyl-CoA, corresponds to the hydroxypropionate-hydroxybutyrate cycle.

Reductive citrate cycle (Arnon-Buchanan cycle) (module M00173, partly present)
1. Acetyl-CoA => Pyruvate. Reaction R01196 or R10866. No gene is listed for this step.
2. Pyruvate => Phosphoenolpyruvate. ATP + Pyruvate + H2O <=> AMP + Phosphoenolpyruvate + Orthophosphate (R00199, EC 2.7.9.2). Catalysed by pyruvate, water dikinase: TK90_2428.
3. Phosphoenolpyruvate => Oxaloacetate. Orthophosphate + Oxaloacetate <=> H2O + Phosphoenolpyruvate + CO2 (R00345, EC 4.1.1.31). Catalysed by phosphoenolpyruvate carboxylase: TK90_2121.
  Alternative to steps 2-3: Pyruvate => Oxaloacetate. ATP + Pyruvate + HCO3- <=> ADP + Orthophosphate + Oxaloacetate (R00344, EC 6.4.1.1). Catalysed by pyruvate carboxylase subunit A: TK90_1605; pyruvate carboxylase subunit B: TK90_1606.
4. Oxaloacetate => (S)-Malate. (S)-Malate + NAD+ <=> Oxaloacetate + NADH + H+ (R00342, EC 1.1.1.37). Catalysed by malate dehydrogenase: TK90_2377.
5. (S)-Malate <=> Fumarate. (S)-Malate <=> Fumarate + H2O (R01082, EC 4.2.1.2). Catalysed by fumarate hydratase, class II: TK90_1272.
6. Fumarate <=> Succinate. Quinone + Succinate <=> Hydroquinone + Fumarate (R02164, EC 1.3.5.1). Catalysed by succinate dehydrogenase flavoprotein subunit: TK90_1878; succinate dehydrogenase iron-sulfur subunit: TK90_1877; succinate dehydrogenase cytochrome b subunit: TK90_1880; succinate dehydrogenase membrane anchor subunit: TK90_1879.
7. Succinate => Succinyl-CoA. ATP + Succinate + CoA <=> ADP + Orthophosphate + Succinyl-CoA (R00405, EC 6.2.1.5). Catalysed by succinyl-CoA synthetase alpha subunit: TK90_2039; succinyl-CoA synthetase beta subunit: TK90_2040.
8. Succinyl-CoA => 2-Oxoglutarate. Reaction R01197. No gene is listed for this step.
9. 2-Oxoglutarate => Isocitrate. Isocitrate + NADP+ <=> 2-Oxoglutarate + CO2 + NADPH + H+ (R00267, EC 1.1.1.42). Catalysed by isocitrate dehydrogenase: TK90_1264.
10. Isocitrate => cis-Aconitate. Isocitrate <=> cis-Aconitate + H2O (R01900, EC 4.2.1.3). Catalysed by aconitate hydratase: TK90_1268.
11. cis-Aconitate => Citrate. Citrate <=> cis-Aconitate + H2O (R01325, EC 4.2.1.3). Catalysed by aconitate hydratase: TK90_1268.
12. Citrate => (3S)-Citryl-CoA. Reaction R01322. No gene is listed for this step.
13. (3S)-Citryl-CoA => Oxaloacetate + Acetyl-CoA. Reaction R00354. No gene is listed for this step.

Further reactions
  Acetyl-CoA => Malonyl-CoA. ATP + Acetyl-CoA + HCO3- <=> ADP + Orthophosphate + Malonyl-CoA (R00742, EC 6.4.1.2). Catalysed by acetyl-CoA carboxylase, biotin carboxylase subunit: TK90_2243; acetyl-CoA carboxylase carboxyl transferase subunit alpha: TK90_1479; acetyl-CoA carboxylase carboxyl transferase subunit beta: TK90_1332; acetyl-CoA carboxylase biotin carboxyl carrier protein: TK90_2242.
  10-Formyltetrahydrofolate => 5,10-Methenyltetrahydrofolate. 5,10-Methenyltetrahydrofolate + H2O <=> 10-Formyltetrahydrofolate + H+ (R01655, EC 3.5.4.9). Catalysed by methylenetetrahydrofolate dehydrogenase (NADP+) / methenyltetrahydrofolate cyclohydrolase: TK90_0603.
  5,10-Methenyltetrahydrofolate => 5,10-Methylenetetrahydrofolate. 5,10-Methylenetetrahydrofolate + NADP+ <=> 5,10-Methenyltetrahydrofolate + NADPH (R01220, EC 1.5.1.5). Catalysed by methylenetetrahydrofolate dehydrogenase (NADP+) / methenyltetrahydrofolate cyclohydrolase: TK90_0603.
  5,10-Methylenetetrahydrofolate => 5-Methyltetrahydrofolate. 5-Methyltetrahydrofolate + NAD+ <=> 5,10-Methylenetetrahydrofolate + NADH + H+ (R07168, EC 1.5.1.54). Catalysed by methylenetetrahydrofolate reductase (NADH): TK90_2393.
  Acetate => Acetyl-CoA. ATP + Acetate + CoA <=> AMP + Diphosphate + Acetyl-CoA (R00235, EC 6.2.1.1). Catalysed by acetyl-CoA synthetase: TK90_1868.
